MapMan bin: Protein translocation > chloroplast > inner envelope TIC translocation system > TIC-20 complex > component Tic56
Species: Brassica rapa
Database: MapMan bin assignment (PLAZA 5.0)
Identifier: 23.1.3.1.4
Parent bin: Protein translocation > chloroplast > inner envelope TIC translocation system > TIC-20 complex

Genes assigned to this bin (1):
- BraA03t09413Z
